A KEGG organism pathway
Organism: Halyomorpha halys (brown marmorated stink bug) (Eukaryotes > Animals > Insects > other Insecta)
Genes are placed on KEGG's reference pathway by orthology. The organism may not use every step.

[Interactions and regulation (reference wiring, genes placed by orthology)]
fj inhibits 106677203 [DCHS1_2].
106677203 [DCHS1_2] binds ft.
ft indirectly inhibits dachs.
ft activates ex.
dachs inhibits wts.
wts inhibits 106690904 [YAP1] by phosphorylation.
ex binds Mer/106692385 [NF2].
ex activates hpo.
Mer/106692385 [NF2] binds kibra.
Mer/106692385 [NF2] activates 106679655 [SAV1].
kibra activates 106679655 [SAV1].
hpo activates wts and mats by phosphorylation.
ed binds ed.
ed binds 106687443 [ACTB_G1].
106687443 [ACTB_G1] indirectly inhibits wts.
106679931 [CSNK1E] activates ft by phosphorylation.
l(2)gl inhibits aPKC.
aPKC indirectly activates Rassf.
Rassf inhibits hpo.
egr activates 106688827 [WGN].
106688827 [WGN] indirectly activates bsk/106685068 [JNK].
bsk/106685068 [JNK] indirectly inhibits wts.
Gug binds ft.
app indirectly activates dachs.
fj activates ft.
The complex of 106690904 [YAP1] + scalloped induces expression of CycE, ex, kibra, fj, crb, wg and 106678867 [KRN].
crb binds crb.
crb activates ex.
jub inhibits 106679655 [SAV1] and wts.
l(2)gl indirectly inhibits 106690904 [YAP1].

[Genes]
wg (106684260): wingless-type MMTV integration site family, member 1 [K03209]
Pp2A-29B (106680376): serine/threonine-protein phosphatase 2A regulatory subunit A [K03456]
baz (106677361): partitioning defective protein 3 [K04237]
mts (106687861): serine/threonine-protein phosphatase 2A catalytic subunit beta isoform isoform X1 [K04382; EC 3.1.3.16]
hpo (106683883): serine/threonine kinase 3 [K04412]
bsk (106685067): stress-activated protein kinase JNK [K04440; EC 2.7.11.24]
106685068: mitogen-activated protein kinase 9-like [K04440; EC 2.7.11.24]
106682917: protein mothers against dpp [K04676]
Gug (106686059): arginine-glutamic acid dipeptide repeats protein [K05628]
106687443: actin, clone 403 [K05692]
aPKC (106680624): atypical protein kinase C iota type [K06069; EC 2.7.11.13]
106692150: MAGUK p55 subfamily member 5 [K06091]
106692728: partitioning defective protein 6 [K06093]
l(2)gl (106686591): lethal(2) giant larvae protein [K06094]
CycE (106684855): G1/S-specific cyclin-E1 [K06626]
14-3-3epsilon (106682846): 14-3-3 protein epsilon [K06630]
mats (106690698): MOB kinase activator 1 [K06685]
wts (106677084): serine/threonine-protein kinase LATS1/2 [K08791; EC 2.7.11.1]
106679931: casein kinase 1, epsilon [K08960; EC 2.7.11.1]
scalloped (106692678): transcriptional enhancer factor [K09448]
Rassf (106683869): Ras association domain-containing protein 2/4 [K09851]
106680774: disks large protein 1 [K12076]
scrib (106683545): protein scribble [K16175]
14-3-3zeta (106687984): 14-3-3 protein zeta isoform X1 [K16197]
106677203: protocadherin-16/23 [K16507]
ft (106677106): protocadherin Fat 4 [K16669]
hth (106682852): homeobox protein homothorax [K16672]
fj (106680204): four-jointed box protein 1 [K16674]
app (106681327): palmitoyltransferase ZDHHC14/18 [K16675; EC 2.3.1.225]
Zyx (106679786): lipoma-prefererred partner [K16676]
dachs (106691602): dachs [K16677]
egr (106685455): eiger [K16678]
106688827: wengen [K16679]
ed (106683717): echinoid [K16680]
crb (106689775): protein crumbs [K16681]
jub (106677221): LIM domain-containing protein [K16682]
ex (106684041): protein expanded [K16683]
Mer (106683681): merlin [K16684]
106692385: merlin [K16684]
kibra (106687374): protein KIBRA [K16685]
106679655: scaffold protein salvador [K16686]
106690904: transcriptional coactivator YAP1 [K16687]
106678867: keren [K16691]
Dlg5 (106682945): discs large protein 5 [K24050]

This pathway is Hippo signaling pathway - fly - Halyomorpha halys (brown marmorated stink bug).
KEGG pathway hhal04391
Class: Environmental Information Processing > Signal transduction
